Glycogen biosynthesis in Paenibacillus swuensis

Class: Glycan biosynthesis. Proteins placed by automatic annotation (unreviewed entries).

Member: glucose-1-phosphate adenylyltransferase (EC 2.7.7.27). Genes: glgC (SY83_03830, A0A172TFB8), glgC (SY83_19470, A0A172TM23)
  alpha-D-glucose 1-phosphate + ATP + H(+) = ADP-alpha-D-glucose + diphosphate [RHEA:12120]
Member: starch synthase (EC 2.4.1.21). Genes: glgA (SY83_03820, A0A172TES9)
  [(1->4)-alpha-D-glucosyl](n) + ADP-alpha-D-glucose = [(1->4)-alpha-D-glucosyl](n+1) + ADP + H(+) [RHEA:18189]
Other members. Genes: glgB (SY83_03835, A0A172TEU9)
